Reactions with no subsystem in Lachancea fermentati (part 12 of 16)
Subsystem of ecModel_batch (Yeast-Species-GEMs, ec_Lachancea_fermentati_GEM), a genome-scale metabolic model of Lachancea fermentati. It holds 3357 reactions and 623 genes.

2401. dihydroxyacetone phosphate transport, cytoplasm-lipid particle (reversible)
   dihydroxyacetone phosphate [lipid particle] → dihydroxyacetone phosphate [cytoplasm]

2402. dihydroxyacetone phosphate transport (reversible)
   dihydroxyacetone phosphate [cytoplasm] → dihydroxyacetone phosphate [mitochondrion]

2403. dTTP uniport
   dTTP [extracellular] → dTTP [cytoplasm]

2404. dTTP uniport (reversible)
   dTTP [cytoplasm] → dTTP [extracellular]

2405. dUDP diffusion
   dUDP [cytoplasm] → dUDP [nucleus]

2406. dUDP diffusion (reversible)
   dUDP [nucleus] → dUDP [cytoplasm]

2407. farnesyl diphosphate transport
   farnesyl diphosphate [cytoplasm] → farnesyl diphosphate [mitochondrion]

2408. farnesyl diphosphate transport (reversible)
   farnesyl diphosphate [mitochondrion] → farnesyl diphosphate [cytoplasm]

2409. farnesyl diphosphate transport
   farnesyl diphosphate [cytoplasm] → farnesyl diphosphate [lipid particle]

2410. farnesyl diphosphate transport (reversible)
   farnesyl diphosphate [lipid particle] → farnesyl diphosphate [cytoplasm]

2411. fatty acid transport
   decanoate [cytoplasm] → decanoate [peroxisome]

2412. fatty acid transport (reversible)
   decanoate [peroxisome] → decanoate [cytoplasm]

2413. decanoate (n-C10:0) transport (reversible)
   decanoate [cytoplasm] → decanoate [extracellular]

2414. decanoate (n-C10:0) transport
   decanoate [extracellular] → decanoate [cytoplasm]

2415. fatty acid transport
   laurate [cytoplasm] → laurate [peroxisome]
   Genes: PXA2 and PXA1

2416. fatty acid transport (reversible)
   laurate [peroxisome] → laurate [cytoplasm]
   Genes: PXA2 and PXA1

2417. laurate transport, cytoplasm-ER membrane
   laurate [cytoplasm] → laurate [endoplasmic reticulum membrane]

2418. laurate transport, ER membrane-lipid particle
   laurate [endoplasmic reticulum membrane] → laurate [lipid particle]

2419. laurate transport, ER membrane-lipid particle (reversible)
   laurate [lipid particle] → laurate [endoplasmic reticulum membrane]

2420. laurate transport, cytoplasm-ER membrane (reversible)
   laurate [endoplasmic reticulum membrane] → laurate [cytoplasm]

2421. laurate (n-C12:0) transport (reversible)
   laurate [cytoplasm] → laurate [extracellular]

2422. laurate (n-C12:0) transport
   laurate [extracellular] → laurate [cytoplasm]

2423. fatty acid transport
   myristate [cytoplasm] → myristate [peroxisome]
   Genes: PXA2 and PXA1

2424. fatty acid transport (reversible)
   myristate [peroxisome] → myristate [cytoplasm]
   Genes: PXA2 and PXA1

2425. myristate transport, cytoplasm-ER membrane
   myristate [cytoplasm] → myristate [endoplasmic reticulum membrane]

2426. myristate transport, ER membrane-lipid particle
   myristate [endoplasmic reticulum membrane] → myristate [lipid particle]

2427. myristate transport, ER membrane-lipid particle (reversible)
   myristate [lipid particle] → myristate [endoplasmic reticulum membrane]

2428. myristate transport, cytoplasm-ER membrane (reversible)
   myristate [endoplasmic reticulum membrane] → myristate [cytoplasm]

2429. myristate (n-C14:0) transport (reversible)
   myristate [cytoplasm] → myristate [extracellular]

2430. myristate (n-C14:0) transport
   myristate [extracellular] → myristate [cytoplasm]

2431. fatty acid transport
   palmitate [cytoplasm] → palmitate [peroxisome]
   Genes: PXA2 and PXA1

2432. fatty acid transport (reversible)
   palmitate [peroxisome] → palmitate [cytoplasm]
   Genes: PXA2 and PXA1

2433. palmitate transport, cytoplasm-ER membrane
   palmitate [cytoplasm] → palmitate [endoplasmic reticulum membrane]

2434. palmitate transport, cytoplasm-ER membrane (reversible)
   palmitate [endoplasmic reticulum membrane] → palmitate [cytoplasm]

2435. hexadecanoate (n-C16:0) transport, cytoplasm-lipid particle
   palmitate [cytoplasm] → palmitate [lipid particle]

2436. hexadecanoate (n-C16:0) transport, cytoplasm-lipid particle (reversible)
   palmitate [lipid particle] → palmitate [cytoplasm]

2437. hexadecanoate (n-C16:0) transport (reversible)
   palmitate [cytoplasm] → palmitate [extracellular]

2438. hexadecanoate (n-C16:0) transport
   palmitate [extracellular] → palmitate [cytoplasm]

2439. palmitate transport, cell envelope-cytoplasm (reversible)
   palmitate [cytoplasm] → palmitate [cell envelope]

2440. palmitate transport, cell envelope-cytoplasm
   palmitate [cell envelope] → palmitate [cytoplasm]

2441. palmitate transport, mitochondrial membrane-cytoplasm (reversible)
   palmitate [cytoplasm] → palmitate [mitochondrial membrane]

2442. palmitate transport, mitochondrial membrane-cytoplasm
   palmitate [mitochondrial membrane] → palmitate [cytoplasm]

2443. fatty acid transport
   octanoate [cytoplasm] → octanoate [peroxisome]

2444. fatty acid transport (reversible)
   octanoate [peroxisome] → octanoate [cytoplasm]

2445. octanoate (n-C8:0) transport (reversible)
   octanoate [cytoplasm] → octanoate [extracellular]

2446. octanoate (n-C8:0) transport
   octanoate [extracellular] → octanoate [cytoplasm]

2447. glucose transport, vacuolar
   D-glucose [cytoplasm] → D-glucose [vacuole]
   Genes: YBR241C

2448. glucose transport, vacuolar (reversible)
   D-glucose [vacuole] → D-glucose [cytoplasm]
   Genes: YBR241C

2449. sucrose glucohydrolase (reversible), EC 3.2.1.10
   D-fructose + D-glucose → H2O + sucrose  (cytoplasm)
   Genes: IMA2

2450. sucrose glucohydrolase, EC 3.2.1.10
   H2O + sucrose → D-fructose + D-glucose  (cytoplasm)
   Genes: IMA2

2451. Probable metabolite transport protein YBR241C
   D-fructose [cytoplasm] → D-fructose [vacuole]
   Genes: YBR241C

2452. Probable metabolite transport protein YBR241C (reversible)
   D-fructose [vacuole] → D-fructose [cytoplasm]
   Genes: YBR241C

2453. D-Mannitol:NAD+ 2-oxidoreductase (reversible), EC 1.1.1.-
   D-fructose + H+ + NADH → NAD + Mannitol  (cytoplasm)
   Genes: DSF1 or MAN2 or A0A1G4MFJ2_LACFM or A0A1G4ME45_LACFM

2454. D-Mannitol:NAD+ 2-oxidoreductase, EC 1.1.1.-
   NAD + Mannitol → D-fructose + H+ + NADH  (cytoplasm)
   Genes: DSF1 or MAN2 or A0A1G4MFJ2_LACFM or A0A1G4ME45_LACFM

2455. Isomaltose 6-alpha-D-glucanohydrolase (reversible), EC 3.2.1.10
   D-glucose + alpha-D-Glucose → H2O + Isomaltose  (cytoplasm)
   Genes: IMA2

2456. Isomaltose 6-alpha-D-glucanohydrolase, EC 3.2.1.10
   H2O + Isomaltose → D-glucose + alpha-D-Glucose  (cytoplasm)
   Genes: IMA2

2457. Dextrin 6-alpha-D-glucanohydrolase (reversible), EC 3.2.1.10
   2 D-glucose → 2 H2O + Dextrin  (cytoplasm)
   Genes: IMA2

2458. Dextrin 6-alpha-D-glucanohydrolase, EC 3.2.1.10
   2 H2O + Dextrin → 2 D-glucose  (cytoplasm)
   Genes: IMA2

2459. beta-glucosidase (methyl-alpha-D-glucoside) (reversible), EC 3.2.1.21
   D-glucose + methanol → H2O + methyl alpha-D-glucopyranoside  (cytoplasm)

2460. beta-glucosidase (methyl-alpha-D-glucoside), EC 3.2.1.21
   H2O + methyl alpha-D-glucopyranoside → D-glucose + methanol  (cytoplasm)

2461. Methanol diffusion
   methanol [cytoplasm] → methanol [extracellular]

2462. alpha-Methyl-D-glucoside transport via proton symport (reversible)
   H+ [cytoplasm] + methyl alpha-D-glucopyranoside [cytoplasm] → H+ [extracellular] + methyl alpha-D-glucopyranoside [extracellular]

2463. alpha-Methyl-D-glucoside transport via proton symport
   H+ [extracellular] + methyl alpha-D-glucopyranoside [extracellular] → H+ [cytoplasm] + methyl alpha-D-glucopyranoside [cytoplasm]

2464. Oligo-1,6-glucosidase IMA2 (EC 3.2.1.10) (Alpha-glucosidase) (Isomaltase 2) (reversible)
   2 alpha-D-Glucose → H2O + Starch  (cytoplasm)
   Genes: IMA2

2465. Oligo-1,6-glucosidase IMA2 (EC 3.2.1.10) (Alpha-glucosidase) (Isomaltase 2)
   H2O + Starch → 2 alpha-D-Glucose  (cytoplasm)
   Genes: IMA2

2466. stachyose synthase, EC 2.4.1.-
   sucrose + stachyose → 2 raffinose  (cytoplasm)

2467. glycerol-3-phosphate shuttle
   glycerol 3-phosphate [cytoplasm] → glycerol 3-phosphate [mitochondrion]

2468. glycerol 3-phosphate transport, mitochondrion-mitochondrial membrane
   glycerol 3-phosphate [mitochondrion] → glycerol 3-phosphate [mitochondrial membrane]

2469. glycerol 3-phosphate transport, mitochondrion-mitochondrial membrane (reversible)
   glycerol 3-phosphate [mitochondrial membrane] → glycerol 3-phosphate [mitochondrion]

2470. glycerol-3-phosphate shuttle (reversible)
   glycerol 3-phosphate [mitochondrion] → glycerol 3-phosphate [cytoplasm]

2471. glycerol 3-phosphate transport, cytoplasm-ER membrane
   glycerol 3-phosphate [cytoplasm] → glycerol 3-phosphate [endoplasmic reticulum membrane]

2472. glycerol 3-phosphate transport, cytoplasm-ER membrane (reversible)
   glycerol 3-phosphate [endoplasmic reticulum membrane] → glycerol 3-phosphate [cytoplasm]

2473. glycerol 3-phosphate transport, cytoplasm-lipid particle
   glycerol 3-phosphate [cytoplasm] → glycerol 3-phosphate [lipid particle]

2474. glycerol 3-phosphate transport, cytoplasm-lipid particle (reversible)
   glycerol 3-phosphate [lipid particle] → glycerol 3-phosphate [cytoplasm]

2475. hydroxymethylglutaryl-CoA transport
   3-hydroxy-3-methylglutaryl-CoA [cytoplasm] → 3-hydroxy-3-methylglutaryl-CoA [mitochondrion]

2476. hydroxymethylglutaryl-CoA transport (reversible)
   3-hydroxy-3-methylglutaryl-CoA [mitochondrion] → 3-hydroxy-3-methylglutaryl-CoA [cytoplasm]

2477. hypoxanthine transport
   hypoxanthine [extracellular] → hypoxanthine [cytoplasm]

2478. hypoxanthine transport (reversible)
   hypoxanthine [cytoplasm] → hypoxanthine [extracellular]

2479. indole-3-acetaldehyde transport
   indol-3-ylacetaldehyde [cytoplasm] → indol-3-ylacetaldehyde [mitochondrion]

2480. indole-3-acetaldehyde transport (reversible)
   indol-3-ylacetaldehyde [mitochondrion] → indol-3-ylacetaldehyde [cytoplasm]

2481. indole-3-acetaldehyde transport
   indol-3-ylacetaldehyde [cytoplasm] → indol-3-ylacetaldehyde [extracellular]

2482. indole-3-acetaldehyde transport (reversible)
   indol-3-ylacetaldehyde [extracellular] → indol-3-ylacetaldehyde [cytoplasm]

2483. Indole-3-acetaldehyde:NAD+ oxidoreductase, EC 1.2.1.3
   H2O + indol-3-ylacetaldehyde + NAD → 2 H+ + indole-3-acetate + NADH  (cytoplasm)
   Genes: HFD1

2484. indole-3-acetate transport
   indole-3-acetate [cytoplasm] → indole-3-acetate [mitochondrion]

2485. indole-3-acetate transport (reversible)
   indole-3-acetate [mitochondrion] → indole-3-acetate [cytoplasm]

2486. Indole-3-acetamide amidohydrolase (reversible), EC 3.5.1.4
   ammonium + indole-3-acetate → H2O + (Indol-3-yl)acetamide  (cytoplasm)
   Genes: AMD2

2487. Indole-3-acetamide amidohydrolase, EC 3.5.1.4
   H2O + (Indol-3-yl)acetamide → ammonium + indole-3-acetate  (cytoplasm)
   Genes: AMD2

2488. L-arabinitol transport
   L-arabinitol [extracellular] → L-arabinitol [cytoplasm]

2489. L-arabinitol:NAD+ 4-oxidoreductase (L-xylulose-forming), EC 1.1.1.12
   L-arabinitol + NAD → H+ + NADH + L-xylulose  (cytoplasm)

2490. L-arabinitol transport (reversible)
   L-arabinitol [cytoplasm] → L-arabinitol [extracellular]

2491. L-arabinoase transport
   L-arabinose [extracellular] → L-arabinose [cytoplasm]
   Genes: HXT7 or HXT4

2492. L-arabinoase transport (reversible)
   L-arabinose [cytoplasm] → L-arabinose [extracellular]
   Genes: HXT7 or HXT4

2493. L-erythro-4-hydroxyglutamate transport
   erythro-4-hydroxy-L-glutamic acid [cytoplasm] → erythro-4-hydroxy-L-glutamic acid [mitochondrion]

2494. L-erythro-4-hydroxyglutamate transport (reversible)
   erythro-4-hydroxy-L-glutamic acid [mitochondrion] → erythro-4-hydroxy-L-glutamic acid [cytoplasm]

2495. L-erythro-4-hydroxyglutamate transport
   erythro-4-hydroxy-L-glutamic acid [cytoplasm] → erythro-4-hydroxy-L-glutamic acid [peroxisome]

2496. L-erythro-4-hydroxyglutamate transport (reversible)
   erythro-4-hydroxy-L-glutamic acid [peroxisome] → erythro-4-hydroxy-L-glutamic acid [cytoplasm]

2497. L-glutamate 5-semialdehyde dehydratase
   L-glutamic 5-semialdehyde → 1-pyrroline-5-carboxylate + H+ + H2O  (cytoplasm)

2498. L-glutamate 5-semialdehyde dehydratase (reversible)
   1-pyrroline-5-carboxylate + H+ + H2O → L-glutamic 5-semialdehyde  (cytoplasm)

2499. L-homoserine transport
   L-homoserine [extracellular] → L-homoserine [cytoplasm]

2500. L-homoserine transport (reversible)
   L-homoserine [cytoplasm] → L-homoserine [extracellular]

2501. L-sorbitol transport
   L-glucitol [extracellular] → L-glucitol [cytoplasm]
   Genes: HXT15 or HXT13 or HXT16 or HXT17

2502. L-sorbitol transport (reversible)
   L-glucitol [cytoplasm] → L-glucitol [extracellular]
   Genes: HXT15 or HXT13 or HXT16 or HXT17

2503. mannan transport
   mannan [cytoplasm] → mannan [endoplasmic reticulum]

2504. mannan transport (reversible)
   mannan [endoplasmic reticulum] → mannan [cytoplasm]

2505. palmitoyl-CoA transport
   palmitoyl-CoA [cytoplasm] → palmitoyl-CoA [endoplasmic reticulum]

2506. palmitoyl-CoA transport (reversible)
   palmitoyl-CoA [endoplasmic reticulum] → palmitoyl-CoA [cytoplasm]

2507. palmitoyl-CoA transport, cytoplasm-ER membrane
   palmitoyl-CoA [cytoplasm] → palmitoyl-CoA [endoplasmic reticulum membrane]

2508. palmitoyl-CoA transport, cytoplasm-ER membrane (reversible)
   palmitoyl-CoA [endoplasmic reticulum membrane] → palmitoyl-CoA [cytoplasm]

2509. palmitoyl-CoA transport, cytoplasm-lipid particle
   palmitoyl-CoA [cytoplasm] → palmitoyl-CoA [lipid particle]

2510. palmitoyl-CoA transport, cytoplasm-lipid particle (reversible)
   palmitoyl-CoA [lipid particle] → palmitoyl-CoA [cytoplasm]

2511. protoporphyrinogen IX transport
   protoporphyrinogen [cytoplasm] → protoporphyrinogen [mitochondrion]

2512. protoporphyrinogen IX transport (reversible)
   protoporphyrinogen [mitochondrion] → protoporphyrinogen [cytoplasm]

2513. PRPP transport
   PRPP [cytoplasm] → PRPP [mitochondrion]

2514. PRPP transport (reversible)
   PRPP [mitochondrion] → PRPP [cytoplasm]

2515. pyridoxamine kinase
   ATP + pyridoxamine → ADP + H+ + pyridoxamine 5'-phosphate  (cytoplasm)

2516. pyridoxamine phosphatase
   H2O + pyridoxamine 5'-phosphate → phosphate + pyridoxamine  (cytoplasm)

2517. squalene transport
   squalene [cytoplasm] → squalene [endoplasmic reticulum]

2518. squalene transport (reversible)
   squalene [endoplasmic reticulum] → squalene [cytoplasm]

2519. squalene-2,3-epoxide transport
   (S)-2,3-epoxysqualene [endoplasmic reticulum] → (S)-2,3-epoxysqualene [cytoplasm]

2520. squalene-2,3-epoxide transport (reversible)
   (S)-2,3-epoxysqualene [cytoplasm] → (S)-2,3-epoxysqualene [endoplasmic reticulum]

2521. tryptophol transport
   tryptophol [cytoplasm] → tryptophol [extracellular]

2522. tryptophol transport (reversible)
   tryptophol [extracellular] → tryptophol [cytoplasm]

2523. tryptophol transport
   tryptophol [cytoplasm] → tryptophol [mitochondrion]

2524. tryptophol transport (reversible)
   tryptophol [mitochondrion] → tryptophol [cytoplasm]

2525. xanthine transport
   9H-xanthine [extracellular] → 9H-xanthine [cytoplasm]

2526. xanthine transport (reversible)
   9H-xanthine [cytoplasm] → 9H-xanthine [extracellular]

2527. 14-demethyllanosterol transport
   14-demethyllanosterol [extracellular] → 14-demethyllanosterol [cytoplasm]

2528. 14-demethyllanosterol transport (reversible)
   14-demethyllanosterol [cytoplasm] → 14-demethyllanosterol [extracellular]

2529. butyrate (n-C4:0) transport
   butyrate [extracellular] → butyrate [cytoplasm]
   Genes: AQR1

2530. butyrate (n-C4:0) transport, cytoplasm-peroxisome
   butyrate [cytoplasm] → butyrate [peroxisome]

2531. butyrate (n-C4:0) transport, cytoplasm-peroxisome (reversible)
   butyrate [peroxisome] → butyrate [cytoplasm]

2532. butyrate (n-C4:0) transport (reversible)
   butyrate [cytoplasm] → butyrate [extracellular]
   Genes: AQR1

2533. hexanoate (n-C6:0) transport
   hexanoate [extracellular] → hexanoate [cytoplasm]
   Genes: AQR1

2534. hexanoate (n-C6:0) transport, cytoplasm-peroxisome
   hexanoate [cytoplasm] → hexanoate [peroxisome]

2535. hexanoate (n-C6:0) transport, cytoplasm-peroxisome (reversible)
   hexanoate [peroxisome] → hexanoate [cytoplasm]

2536. hexanoate (n-C6:0) transport (reversible)
   hexanoate [cytoplasm] → hexanoate [extracellular]
   Genes: AQR1

2537. lysoPC acyltransferase (1-16:0, 2-16:1), mitochondrial membrane
   1-acylglycerophosphocholine (16:0) + palmitoleoyl-CoA(4-) → phosphatidylcholine (1-16:0, 2-16:1) + CoA  (mitochondrial membrane)

2538. phosphatidylcholine (1-16:0, 2-16:1) transport, ER membrane-mitochondrial membrane (reversible)
   phosphatidylcholine (1-16:0, 2-16:1) [mitochondrial membrane] → phosphatidylcholine (1-16:0, 2-16:1) [endoplasmic reticulum membrane]

2539. phosphatidylcholine (1-16:0, 2-16:1) transport, ER membrane-lipid particle
   phosphatidylcholine (1-16:0, 2-16:1) [endoplasmic reticulum membrane] → phosphatidylcholine (1-16:0, 2-16:1) [lipid particle]

2540. phosphatidylcholine (1-16:0, 2-16:1) transport, ER membrane-lipid particle (reversible)
   phosphatidylcholine (1-16:0, 2-16:1) [lipid particle] → phosphatidylcholine (1-16:0, 2-16:1) [endoplasmic reticulum membrane]

2541. phosphatidylcholine (1-16:0, 2-16:1) transport, ER membrane-mitochondrial membrane
   phosphatidylcholine (1-16:0, 2-16:1) [endoplasmic reticulum membrane] → phosphatidylcholine (1-16:0, 2-16:1) [mitochondrial membrane]

2542. phosphatidylcholine (1-16:0, 2-16:1) transport, ER membrane-cell envelope
   phosphatidylcholine (1-16:0, 2-16:1) [endoplasmic reticulum membrane] → phosphatidylcholine (1-16:0, 2-16:1) [cell envelope]

2543. phosphatidylcholine (1-16:0, 2-16:1) transport, ER membrane-cell envelope (reversible)
   phosphatidylcholine (1-16:0, 2-16:1) [cell envelope] → phosphatidylcholine (1-16:0, 2-16:1) [endoplasmic reticulum membrane]

2544. lysoPC acyltransferase (1-16:0, 2-18:1), mitochondrial membrane
   1-acylglycerophosphocholine (16:0) + oleoyl-CoA → phosphatidylcholine (1-16:0, 2-18:1) + CoA  (mitochondrial membrane)

2545. phosphatidylcholine (1-16:0, 2-18:1) transport, ER membrane-mitochondrial membrane (reversible)
   phosphatidylcholine (1-16:0, 2-18:1) [mitochondrial membrane] → phosphatidylcholine (1-16:0, 2-18:1) [endoplasmic reticulum membrane]

2546. phosphatidylcholine (1-16:0, 2-18:1) transport, ER membrane-lipid particle
   phosphatidylcholine (1-16:0, 2-18:1) [endoplasmic reticulum membrane] → phosphatidylcholine (1-16:0, 2-18:1) [lipid particle]

2547. phosphatidylcholine (1-16:0, 2-18:1) transport, ER membrane-lipid particle (reversible)
   phosphatidylcholine (1-16:0, 2-18:1) [lipid particle] → phosphatidylcholine (1-16:0, 2-18:1) [endoplasmic reticulum membrane]

2548. phosphatidylcholine (1-16:0, 2-18:1) transport, ER membrane-mitochondrial membrane
   phosphatidylcholine (1-16:0, 2-18:1) [endoplasmic reticulum membrane] → phosphatidylcholine (1-16:0, 2-18:1) [mitochondrial membrane]

2549. phosphatidylcholine (1-16:0, 2-18:1) transport, ER membrane-cell envelope
   phosphatidylcholine (1-16:0, 2-18:1) [endoplasmic reticulum membrane] → phosphatidylcholine (1-16:0, 2-18:1) [cell envelope]

2550. phosphatidylcholine (1-16:0, 2-18:1) transport, ER membrane-cell envelope (reversible)
   phosphatidylcholine (1-16:0, 2-18:1) [cell envelope] → phosphatidylcholine (1-16:0, 2-18:1) [endoplasmic reticulum membrane]

2551. lysoPC acyltransferase (1-16:1, 2-16:1), mitochondrial membrane
   1-acylglycerophosphocholine (16:1) + palmitoleoyl-CoA(4-) → phosphatidylcholine (1-16:1, 2-16:1) + CoA  (mitochondrial membrane)

2552. phosphatidylcholine (1-16:1, 2-16:1) transport, ER membrane-mitochondrial membrane (reversible)
   phosphatidylcholine (1-16:1, 2-16:1) [mitochondrial membrane] → phosphatidylcholine (1-16:1, 2-16:1) [endoplasmic reticulum membrane]

2553. phosphatidylcholine (1-16:1, 2-16:1) transport, ER membrane-lipid particle
   phosphatidylcholine (1-16:1, 2-16:1) [endoplasmic reticulum membrane] → phosphatidylcholine (1-16:1, 2-16:1) [lipid particle]

2554. phosphatidylcholine (1-16:1, 2-16:1) transport, ER membrane-lipid particle (reversible)
   phosphatidylcholine (1-16:1, 2-16:1) [lipid particle] → phosphatidylcholine (1-16:1, 2-16:1) [endoplasmic reticulum membrane]

2555. phosphatidylcholine (1-16:1, 2-16:1) transport, ER membrane-mitochondrial membrane
   phosphatidylcholine (1-16:1, 2-16:1) [endoplasmic reticulum membrane] → phosphatidylcholine (1-16:1, 2-16:1) [mitochondrial membrane]

2556. phosphatidylcholine (1-16:1, 2-16:1) transport, ER membrane-cell envelope
   phosphatidylcholine (1-16:1, 2-16:1) [endoplasmic reticulum membrane] → phosphatidylcholine (1-16:1, 2-16:1) [cell envelope]

2557. phosphatidylcholine (1-16:1, 2-16:1) transport, ER membrane-cell envelope (reversible)
   phosphatidylcholine (1-16:1, 2-16:1) [cell envelope] → phosphatidylcholine (1-16:1, 2-16:1) [endoplasmic reticulum membrane]

2558. lysoPC acyltransferase (1-16:1, 2-18:1), mitochondrial membrane
   1-acylglycerophosphocholine (16:1) + oleoyl-CoA → phosphatidylcholine (1-16:1, 2-18:1) + CoA  (mitochondrial membrane)

2559. phosphatidylcholine (1-16:1, 2-18:1) transport, ER membrane-mitochondrial membrane (reversible)
   phosphatidylcholine (1-16:1, 2-18:1) [mitochondrial membrane] → phosphatidylcholine (1-16:1, 2-18:1) [endoplasmic reticulum membrane]

2560. phosphatidylcholine (1-16:1, 2-18:1) transport, ER membrane-lipid particle
   phosphatidylcholine (1-16:1, 2-18:1) [endoplasmic reticulum membrane] → phosphatidylcholine (1-16:1, 2-18:1) [lipid particle]

2561. phosphatidylcholine (1-16:1, 2-18:1) transport, ER membrane-lipid particle (reversible)
   phosphatidylcholine (1-16:1, 2-18:1) [lipid particle] → phosphatidylcholine (1-16:1, 2-18:1) [endoplasmic reticulum membrane]

2562. phosphatidylcholine (1-16:1, 2-18:1) transport, ER membrane-mitochondrial membrane
   phosphatidylcholine (1-16:1, 2-18:1) [endoplasmic reticulum membrane] → phosphatidylcholine (1-16:1, 2-18:1) [mitochondrial membrane]

2563. phosphatidylcholine (1-16:1, 2-18:1) transport, ER membrane-cell envelope
   phosphatidylcholine (1-16:1, 2-18:1) [endoplasmic reticulum membrane] → phosphatidylcholine (1-16:1, 2-18:1) [cell envelope]

2564. phosphatidylcholine (1-16:1, 2-18:1) transport, ER membrane-cell envelope (reversible)
   phosphatidylcholine (1-16:1, 2-18:1) [cell envelope] → phosphatidylcholine (1-16:1, 2-18:1) [endoplasmic reticulum membrane]

2565. lysoPC acyltransferase (1-18:0, 2-16:1), mitochondrial membrane
   1-acylglycerophosphocholine (18:0) + palmitoleoyl-CoA(4-) → phosphatidylcholine (1-18:0, 2-16:1) + CoA  (mitochondrial membrane)

2566. phosphatidylcholine (1-18:0, 2-16:1) transport, ER membrane-mitochondrial membrane (reversible)
   phosphatidylcholine (1-18:0, 2-16:1) [mitochondrial membrane] → phosphatidylcholine (1-18:0, 2-16:1) [endoplasmic reticulum membrane]

2567. phosphatidylcholine (1-18:0, 2-16:1) transport, ER membrane-lipid particle
   phosphatidylcholine (1-18:0, 2-16:1) [endoplasmic reticulum membrane] → phosphatidylcholine (1-18:0, 2-16:1) [lipid particle]

2568. phosphatidylcholine (1-18:0, 2-16:1) transport, ER membrane-lipid particle (reversible)
   phosphatidylcholine (1-18:0, 2-16:1) [lipid particle] → phosphatidylcholine (1-18:0, 2-16:1) [endoplasmic reticulum membrane]

2569. phosphatidylcholine (1-18:0, 2-16:1) transport, ER membrane-mitochondrial membrane
   phosphatidylcholine (1-18:0, 2-16:1) [endoplasmic reticulum membrane] → phosphatidylcholine (1-18:0, 2-16:1) [mitochondrial membrane]

2570. phosphatidylcholine (1-18:0, 2-16:1) transport, ER membrane-cell envelope
   phosphatidylcholine (1-18:0, 2-16:1) [endoplasmic reticulum membrane] → phosphatidylcholine (1-18:0, 2-16:1) [cell envelope]

2571. phosphatidylcholine (1-18:0, 2-16:1) transport, ER membrane-cell envelope (reversible)
   phosphatidylcholine (1-18:0, 2-16:1) [cell envelope] → phosphatidylcholine (1-18:0, 2-16:1) [endoplasmic reticulum membrane]

2572. lysoPC acyltransferase (1-18:0, 2-18:1), mitochondrial membrane
   1-acylglycerophosphocholine (18:0) + oleoyl-CoA → phosphatidylcholine (1-18:0, 2-18:1) + CoA  (mitochondrial membrane)

2573. phosphatidylcholine (1-18:0, 2-18:1) transport, ER membrane-mitochondrial membrane (reversible)
   phosphatidylcholine (1-18:0, 2-18:1) [mitochondrial membrane] → phosphatidylcholine (1-18:0, 2-18:1) [endoplasmic reticulum membrane]

2574. phosphatidylcholine (1-18:0, 2-18:1) transport, ER membrane-lipid particle
   phosphatidylcholine (1-18:0, 2-18:1) [endoplasmic reticulum membrane] → phosphatidylcholine (1-18:0, 2-18:1) [lipid particle]

2575. phosphatidylcholine (1-18:0, 2-18:1) transport, ER membrane-lipid particle (reversible)
   phosphatidylcholine (1-18:0, 2-18:1) [lipid particle] → phosphatidylcholine (1-18:0, 2-18:1) [endoplasmic reticulum membrane]

2576. phosphatidylcholine (1-18:0, 2-18:1) transport, ER membrane-mitochondrial membrane
   phosphatidylcholine (1-18:0, 2-18:1) [endoplasmic reticulum membrane] → phosphatidylcholine (1-18:0, 2-18:1) [mitochondrial membrane]

2577. phosphatidylcholine (1-18:0, 2-18:1) transport, ER membrane-cell envelope
   phosphatidylcholine (1-18:0, 2-18:1) [endoplasmic reticulum membrane] → phosphatidylcholine (1-18:0, 2-18:1) [cell envelope]

2578. phosphatidylcholine (1-18:0, 2-18:1) transport, ER membrane-cell envelope (reversible)
   phosphatidylcholine (1-18:0, 2-18:1) [cell envelope] → phosphatidylcholine (1-18:0, 2-18:1) [endoplasmic reticulum membrane]

2579. lysoPC acyltransferase (1-18:1, 2-16:1), mitochondrial membrane
   1-acylglycerophosphocholine (18:1) + palmitoleoyl-CoA(4-) → phosphatidylcholine (1-18:1, 2-16:1) + CoA  (mitochondrial membrane)

2580. phosphatidylcholine (1-18:1, 2-16:1) transport, ER membrane-mitochondrial membrane (reversible)
   phosphatidylcholine (1-18:1, 2-16:1) [mitochondrial membrane] → phosphatidylcholine (1-18:1, 2-16:1) [endoplasmic reticulum membrane]

2581. phosphatidylcholine (1-18:1, 2-16:1) transport, ER membrane-lipid particle
   phosphatidylcholine (1-18:1, 2-16:1) [endoplasmic reticulum membrane] → phosphatidylcholine (1-18:1, 2-16:1) [lipid particle]

2582. phosphatidylcholine (1-18:1, 2-16:1) transport, ER membrane-lipid particle (reversible)
   phosphatidylcholine (1-18:1, 2-16:1) [lipid particle] → phosphatidylcholine (1-18:1, 2-16:1) [endoplasmic reticulum membrane]

2583. phosphatidylcholine (1-18:1, 2-16:1) transport, ER membrane-mitochondrial membrane
   phosphatidylcholine (1-18:1, 2-16:1) [endoplasmic reticulum membrane] → phosphatidylcholine (1-18:1, 2-16:1) [mitochondrial membrane]

2584. phosphatidylcholine (1-18:1, 2-16:1) transport, ER membrane-cell envelope
   phosphatidylcholine (1-18:1, 2-16:1) [endoplasmic reticulum membrane] → phosphatidylcholine (1-18:1, 2-16:1) [cell envelope]

2585. phosphatidylcholine (1-18:1, 2-16:1) transport, ER membrane-cell envelope (reversible)
   phosphatidylcholine (1-18:1, 2-16:1) [cell envelope] → phosphatidylcholine (1-18:1, 2-16:1) [endoplasmic reticulum membrane]

2586. lysoPC acyltransferase (1-18:1, 2-18:1), mitochondrial membrane
   1-acylglycerophosphocholine (18:1) + oleoyl-CoA → phosphatidylcholine (1-18:1, 2-18:1) + CoA  (mitochondrial membrane)

2587. phosphatidylcholine (1-18:1, 2-18:1) transport, ER membrane-mitochondrial membrane (reversible)
   phosphatidylcholine (1-18:1, 2-18:1) [mitochondrial membrane] → phosphatidylcholine (1-18:1, 2-18:1) [endoplasmic reticulum membrane]

2588. phosphatidylcholine (1-18:1, 2-18:1) transport, ER membrane-lipid particle
   phosphatidylcholine (1-18:1, 2-18:1) [endoplasmic reticulum membrane] → phosphatidylcholine (1-18:1, 2-18:1) [lipid particle]

2589. phosphatidylcholine (1-18:1, 2-18:1) transport, ER membrane-lipid particle (reversible)
   phosphatidylcholine (1-18:1, 2-18:1) [lipid particle] → phosphatidylcholine (1-18:1, 2-18:1) [endoplasmic reticulum membrane]

2590. phosphatidylcholine (1-18:1, 2-18:1) transport, ER membrane-mitochondrial membrane
   phosphatidylcholine (1-18:1, 2-18:1) [endoplasmic reticulum membrane] → phosphatidylcholine (1-18:1, 2-18:1) [mitochondrial membrane]

2591. phosphatidylcholine (1-18:1, 2-18:1) transport, ER membrane-cell envelope
   phosphatidylcholine (1-18:1, 2-18:1) [endoplasmic reticulum membrane] → phosphatidylcholine (1-18:1, 2-18:1) [cell envelope]

2592. phosphatidylcholine (1-18:1, 2-18:1) transport, ER membrane-cell envelope (reversible)
   phosphatidylcholine (1-18:1, 2-18:1) [cell envelope] → phosphatidylcholine (1-18:1, 2-18:1) [endoplasmic reticulum membrane]

2593. PA kinase (1-16:0, 2-16:1), Golgi membrane
   phosphatidate (1-16:0, 2-16:1) + ATP → ADP + 1,2-diacylglycerol 3-diphosphate (1-16:0, 2-16:1)  (Golgi membrane)

2594. PA kinase (1-16:0, 2-16:1), Golgi membrane (reversible)
   ADP + 1,2-diacylglycerol 3-diphosphate (1-16:0, 2-16:1) → phosphatidate (1-16:0, 2-16:1) + ATP  (Golgi membrane)

2595. phosphatidate (1-16:0, 2-16:1) transport, ER membrane-Golgi membrane (reversible)
   phosphatidate (1-16:0, 2-16:1) [Golgi membrane] → phosphatidate (1-16:0, 2-16:1) [endoplasmic reticulum membrane]

2596. phosphatidate (1-16:0, 2-16:1) transport, ER membrane-mitochondrial membrane
   phosphatidate (1-16:0, 2-16:1) [endoplasmic reticulum membrane] → phosphatidate (1-16:0, 2-16:1) [mitochondrial membrane]

2597. phosphatidate (1-16:0, 2-16:1) transport, ER membrane-mitochondrial membrane (reversible)
   phosphatidate (1-16:0, 2-16:1) [mitochondrial membrane] → phosphatidate (1-16:0, 2-16:1) [endoplasmic reticulum membrane]

2598. phosphatidate (1-16:0, 2-16:1) transport, ER membrane-Golgi membrane
   phosphatidate (1-16:0, 2-16:1) [endoplasmic reticulum membrane] → phosphatidate (1-16:0, 2-16:1) [Golgi membrane]

2599. phosphatidate (1-16:0, 2-16:1) transport, ER membrane-vacuolar membrane
   phosphatidate (1-16:0, 2-16:1) [endoplasmic reticulum membrane] → phosphatidate (1-16:0, 2-16:1) [vacuolar membrane]

2600. PA kinase (1-16:0, 2-16:1), vacuolar membrane
   phosphatidate (1-16:0, 2-16:1) + ATP → ADP + 1,2-diacylglycerol 3-diphosphate (1-16:0, 2-16:1)  (vacuolar membrane)

2601. PA kinase (1-16:0, 2-16:1), vacuolar membrane (reversible)
   ADP + 1,2-diacylglycerol 3-diphosphate (1-16:0, 2-16:1) → phosphatidate (1-16:0, 2-16:1) + ATP  (vacuolar membrane)

2602. phosphatidate (1-16:0, 2-16:1) transport, ER membrane-vacuolar membrane (reversible)
   phosphatidate (1-16:0, 2-16:1) [vacuolar membrane] → phosphatidate (1-16:0, 2-16:1) [endoplasmic reticulum membrane]

2603. phosphatidate (1-16:0, 2-16:1) [endoplasmic reticulum membrane] SLIME rxn
   phosphatidate (1-16:0, 2-16:1) [endoplasmic reticulum membrane] → 0.64487 phosphatidate backbone [endoplasmic reticulum membrane] + 0.256429 C16:0 chain [cytoplasm] + 0.254413 C16:1 chain [cytoplasm]

2604. phosphatidate transport
   phosphatidate backbone [endoplasmic reticulum membrane] → phosphatidate backbone [cytoplasm]

2605. phosphatidate (1-16:0, 2-16:1) transport, cell envelope-ER membrane (reversible)
   phosphatidate (1-16:0, 2-16:1) [endoplasmic reticulum membrane] → phosphatidate (1-16:0, 2-16:1) [cell envelope]

2606. phosphatidate (1-16:0, 2-16:1) transport, cell envelope-ER membrane
   phosphatidate (1-16:0, 2-16:1) [cell envelope] → phosphatidate (1-16:0, 2-16:1) [endoplasmic reticulum membrane]

2607. PA kinase (1-16:1, 2-16:1), Golgi membrane
   phosphatidate (1-16:1, 2-16:1) + ATP → ADP + 1,2-diacylglycerol 3-diphosphate (1-16:1, 2-16:1)  (Golgi membrane)

2608. PA kinase (1-16:1, 2-16:1), Golgi membrane (reversible)
   ADP + 1,2-diacylglycerol 3-diphosphate (1-16:1, 2-16:1) → phosphatidate (1-16:1, 2-16:1) + ATP  (Golgi membrane)

2609. phosphatidate (1-16:1, 2-16:1) transport, ER membrane-Golgi membrane (reversible)
   phosphatidate (1-16:1, 2-16:1) [Golgi membrane] → phosphatidate (1-16:1, 2-16:1) [endoplasmic reticulum membrane]

2610. phosphatidate (1-16:1, 2-16:1) transport, ER membrane-mitochondrial membrane
   phosphatidate (1-16:1, 2-16:1) [endoplasmic reticulum membrane] → phosphatidate (1-16:1, 2-16:1) [mitochondrial membrane]

2611. phosphatidate (1-16:1, 2-16:1) transport, ER membrane-mitochondrial membrane (reversible)
   phosphatidate (1-16:1, 2-16:1) [mitochondrial membrane] → phosphatidate (1-16:1, 2-16:1) [endoplasmic reticulum membrane]

2612. phosphatidate (1-16:1, 2-16:1) transport, ER membrane-Golgi membrane
   phosphatidate (1-16:1, 2-16:1) [endoplasmic reticulum membrane] → phosphatidate (1-16:1, 2-16:1) [Golgi membrane]

2613. phosphatidate (1-16:1, 2-16:1) transport, ER membrane-vacuolar membrane
   phosphatidate (1-16:1, 2-16:1) [endoplasmic reticulum membrane] → phosphatidate (1-16:1, 2-16:1) [vacuolar membrane]

2614. PA kinase (1-16:1, 2-16:1), vacuolar membrane
   phosphatidate (1-16:1, 2-16:1) + ATP → ADP + 1,2-diacylglycerol 3-diphosphate (1-16:1, 2-16:1)  (vacuolar membrane)

2615. PA kinase (1-16:1, 2-16:1), vacuolar membrane (reversible)
   ADP + 1,2-diacylglycerol 3-diphosphate (1-16:1, 2-16:1) → phosphatidate (1-16:1, 2-16:1) + ATP  (vacuolar membrane)

2616. phosphatidate (1-16:1, 2-16:1) transport, ER membrane-vacuolar membrane (reversible)
   phosphatidate (1-16:1, 2-16:1) [vacuolar membrane] → phosphatidate (1-16:1, 2-16:1) [endoplasmic reticulum membrane]

2617. phosphatidate (1-16:1, 2-16:1) [endoplasmic reticulum membrane] SLIME rxn
   phosphatidate (1-16:1, 2-16:1) [endoplasmic reticulum membrane] → 0.64487 phosphatidate backbone [endoplasmic reticulum membrane] + 0.508826 C16:1 chain [cytoplasm]

2618. phosphatidate (1-16:1, 2-16:1) transport, cell envelope-ER membrane (reversible)
   phosphatidate (1-16:1, 2-16:1) [endoplasmic reticulum membrane] → phosphatidate (1-16:1, 2-16:1) [cell envelope]

2619. phosphatidate (1-16:1, 2-16:1) transport, cell envelope-ER membrane
   phosphatidate (1-16:1, 2-16:1) [cell envelope] → phosphatidate (1-16:1, 2-16:1) [endoplasmic reticulum membrane]

2620. PA kinase (1-18:0, 2-16:1), Golgi membrane
   phosphatidate (1-18:0, 2-16:1) + ATP → ADP + 1,2-diacylglycerol 3-diphosphate (1-18:0, 2-16:1)  (Golgi membrane)

2621. PA kinase (1-18:0, 2-16:1), Golgi membrane (reversible)
   ADP + 1,2-diacylglycerol 3-diphosphate (1-18:0, 2-16:1) → phosphatidate (1-18:0, 2-16:1) + ATP  (Golgi membrane)

2622. phosphatidate (1-18:0, 2-16:1) transport, ER membrane-Golgi membrane (reversible)
   phosphatidate (1-18:0, 2-16:1) [Golgi membrane] → phosphatidate (1-18:0, 2-16:1) [endoplasmic reticulum membrane]

2623. phosphatidate (1-18:0, 2-16:1) transport, ER membrane-mitochondrial membrane
   phosphatidate (1-18:0, 2-16:1) [endoplasmic reticulum membrane] → phosphatidate (1-18:0, 2-16:1) [mitochondrial membrane]

2624. phosphatidate (1-18:0, 2-16:1) transport, ER membrane-mitochondrial membrane (reversible)
   phosphatidate (1-18:0, 2-16:1) [mitochondrial membrane] → phosphatidate (1-18:0, 2-16:1) [endoplasmic reticulum membrane]

2625. phosphatidate (1-18:0, 2-16:1) transport, ER membrane-Golgi membrane
   phosphatidate (1-18:0, 2-16:1) [endoplasmic reticulum membrane] → phosphatidate (1-18:0, 2-16:1) [Golgi membrane]

2626. phosphatidate (1-18:0, 2-16:1) transport, ER membrane-vacuolar membrane
   phosphatidate (1-18:0, 2-16:1) [endoplasmic reticulum membrane] → phosphatidate (1-18:0, 2-16:1) [vacuolar membrane]

2627. PA kinase (1-18:0, 2-16:1), vacuolar membrane
   phosphatidate (1-18:0, 2-16:1) + ATP → ADP + 1,2-diacylglycerol 3-diphosphate (1-18:0, 2-16:1)  (vacuolar membrane)

2628. PA kinase (1-18:0, 2-16:1), vacuolar membrane (reversible)
   ADP + 1,2-diacylglycerol 3-diphosphate (1-18:0, 2-16:1) → phosphatidate (1-18:0, 2-16:1) + ATP  (vacuolar membrane)

2629. phosphatidate (1-18:0, 2-16:1) transport, ER membrane-vacuolar membrane (reversible)
   phosphatidate (1-18:0, 2-16:1) [vacuolar membrane] → phosphatidate (1-18:0, 2-16:1) [endoplasmic reticulum membrane]

2630. phosphatidate (1-18:0, 2-16:1) [endoplasmic reticulum membrane] SLIME rxn
   phosphatidate (1-18:0, 2-16:1) [endoplasmic reticulum membrane] → 0.67494 phosphatidate backbone [endoplasmic reticulum membrane] + 0.254413 C16:1 chain [cytoplasm] + 0.284483 C18:0 chain [cytoplasm]

2631. phosphatidate (1-18:0, 2-16:1) transport, cell envelope-ER membrane (reversible)
   phosphatidate (1-18:0, 2-16:1) [endoplasmic reticulum membrane] → phosphatidate (1-18:0, 2-16:1) [cell envelope]

2632. phosphatidate (1-18:0, 2-16:1) transport, cell envelope-ER membrane
   phosphatidate (1-18:0, 2-16:1) [cell envelope] → phosphatidate (1-18:0, 2-16:1) [endoplasmic reticulum membrane]

2633. PA kinase (1-18:1, 2-16:1), Golgi membrane
   phosphatidate (1-18:1, 2-16:1) + ATP → ADP + 1,2-diacylglycerol 3-diphosphate (1-18:1, 2-16:1)  (Golgi membrane)

2634. PA kinase (1-18:1, 2-16:1), Golgi membrane (reversible)
   ADP + 1,2-diacylglycerol 3-diphosphate (1-18:1, 2-16:1) → phosphatidate (1-18:1, 2-16:1) + ATP  (Golgi membrane)

2635. phosphatidate (1-18:1, 2-16:1) transport, ER membrane-Golgi membrane (reversible)
   phosphatidate (1-18:1, 2-16:1) [Golgi membrane] → phosphatidate (1-18:1, 2-16:1) [endoplasmic reticulum membrane]

2636. phosphatidate (1-18:1, 2-16:1) transport, ER membrane-mitochondrial membrane
   phosphatidate (1-18:1, 2-16:1) [endoplasmic reticulum membrane] → phosphatidate (1-18:1, 2-16:1) [mitochondrial membrane]